Organism: Nonlabens spongiae. Proteins placed by automatic annotation (unreviewed entries).

Member: apolipoprotein N-acyltransferase (EC 2.3.1.269). Genes: lnt (BST97_15440, A0A1W6MP33)
  N-terminal S-1,2-diacyl-sn-glyceryl-L-cysteinyl-[lipoprotein] + a glycerophospholipid = N-acyl-S-1,2-diacyl-sn-glyceryl-L-cysteinyl-[lipoprotein] + a 2-acyl-sn-glycero-3-phospholipid + H(+) [RHEA:48228]

Pathway: lipoprotein biosynthesis (N-acyl transfer) (protein modification) in Nonlabens spongiae.
